L-phenylalanine biosynthesis in Sodiomyces alkalinus F11

Class: Amino-acid biosynthesis. Proteins placed by automatic annotation (unreviewed entries).

Sub-pathway: phenylpyruvate from prephenate
Step 1 of 1: prephenate dehydratase (EC 4.2.1.51). Genes: SODALDRAFT_320385 (A0A3N2PN95)
  prephenate + H(+) = 3-phenylpyruvate + CO2 + H2O [RHEA:21648]
